MapMan bin: Cell cycle organisation > DNA replication > elongation > single-stranded-DNA binding RPA complex > component RPA1
Species: Populus trichocarpa
Database: MapMan bin assignment (PLAZA 5.0)
Identifier: 13.2.3.5.1
Parent bin: Cell cycle organisation > DNA replication > elongation > single-stranded-DNA binding RPA complex

Genes assigned to this bin (3):
- LOC7491902 (replication protein A 70 kDa DNA-binding subunit E)
- LOC18105740 (replication protein A 70 kDa DNA-binding subunit B)
- LOC18107702 (replication protein A 70 kDa DNA-binding subunit A)
